Model Exported from COBRA Toolbox (emilpaulitz/PCM): ABA precursors
Organism: Adiantum capillus-veneris
5 reactions.

1. violaxanthin-neoxanthin isomerase (epoxide-opening) (R06948), EC 5.3.99.9
   Violaxanthin <=> neoxanthin  (chloroplast)

2. rxn04758 (R06949), EC 1.14.15.24
   neoxanthin <=> 9'-cis-Neoxanthin  (chloroplast)

3. 9'-cis-Neoxanthin:9-cis-epoxycarotenoid dioxygenase (R06952), EC 1.13.11.51
   O2, oxygen + 9'-cis-Neoxanthin <=> Xanthoxin + C25-Allenic-apo-aldehyde  (chloroplast)

4. Xanthoxin transporter, precursor for ABA production (Tr_xanth)
   Xanthoxin [chloroplast] => Xanthoxin [cytosol]
   Note: 10.1073/pnas.2502160122

Boundary reactions, chloroplast, leaves the system: C25-Allenic-apo-aldehyde.